cardiolipin biosynthesis I in Ectocarpus crouaniorum
Subsystem of 16bestgem Ectocarpus crouaniorum 2c MALE, a genome-scale metabolic model of Ectocarpus crouaniorum. It holds 3 reactions and 7 genes.

1. 3-phosphatidyl-1'-glycerol-3'-phosphate synthase (PHOSPHAGLYPSYN-RXN)
   a CDP-diacylglycerol + sn-glycerol 3-phosphate => CMP + a phosphatidylglycerophosphate + H+  (cytosol)
   Genes: E_crouaniorum_2c_M_contig5_13840_1

2. PGP phosphatase (PGPPHOSPHA-RXN)
   a phosphatidylglycerophosphate + H2O => a phosphatidylglycerol + phosphate  (cytosol)
   Genes: (E_crouaniorum_2c_M_contig55_14881_1) or (E_crouaniorum_2c_M_contig5_14094_1) or (E_crouaniorum_2c_M_contig9_17638_1) or (E_crouaniorum_2c_M_contig20_6036_1)

3. CARDIOLIPSYN-RXN
   2 a phosphatidylglycerol => a cardiolipin + glycerol  (cytosol)
   Genes: (E_crouaniorum_2c_M_contig39_11488_1) or (E_crouaniorum_2c_M_contig10_949_1)

Genes: E_crouaniorum_2c_M_contig39_11488_1, E_crouaniorum_2c_M_contig10_949_1, E_crouaniorum_2c_M_contig55_14881_1, E_crouaniorum_2c_M_contig5_14094_1, E_crouaniorum_2c_M_contig9_17638_1, E_crouaniorum_2c_M_contig20_6036_1, E_crouaniorum_2c_M_contig5_13840_1